Organism: Streptomyces kanamyceticus. Proteins placed by automatic annotation (unreviewed entries).

Member: enoyl-[acyl-carrier-protein] reductase (NADH) (EC 1.3.1.9). Genes: fabI (CP970_06910, A0A5J6GBN5), fabI (CP970_34065, A0A5J6GJL4)
  a 2,3-saturated acyl-[ACP] + NAD(+) = a (2E)-enoyl-[ACP] + NADH + H(+) [RHEA:10240]

Pathway: mycolic acid biosynthesis (lipid metabolism) in Streptomyces kanamyceticus.
